Organism: Durio zibethinus
Source: MapMan bin assignment (PLAZA 5.0)

Genes assigned to this bin (3):
- Duzib177G0004
- Duzib235G1025
- Duzib248G0388

MapMan bin: Protein modification > phosphorylation > protein kinase (SCY1)
Identifier: 18.4.15
Parent bin: Protein modification > phosphorylation
